FMN biosynthesis in Nocardioides immobilis

Class: Cofactor biosynthesis. Proteins placed by automatic annotation (unreviewed entries).

Sub-pathway: FMN from riboflavin (ATP route)
Step 1 of 1: riboflavin kinase (EC 2.7.1.26); FAD synthase (EC 2.7.7.2). Genes: D0Z08_12020 (A0A417Y332)
  riboflavin + ATP = FMN + ADP + H(+) [RHEA:14357]
  FMN + ATP + H(+) = FAD + diphosphate [RHEA:17237]
